Glycolysis/gluconeogenesis in Rubrobacter aplysinae RV113
Subsystem of AGORA2 Rubrobacter aplysinae RV113, a genome-scale metabolic model of Rubrobacter aplysinae RV113, version 2.01. It holds 28 reactions and 30 genes.

1. alcohol dehydrogenase (ethanol) (ALCD2x), EC 1.1.1.1, 1.1.1.71
   Ethanol + NAD+ <=> Acetaldehyde + H+ + NADH  (cytosol)
   Genes: ABD53_RS01725 or ABD53_RS05815 or ABD53_RS07425 or ABD53_RS11255 or ABD53_RS03790 or ABD53_RS12840

2. Aldehyde Dehydrogenase (Acetaldehyde, NAD) (ALDD2x), EC 1.2.1.3, 1.2.1.5
   Acetaldehyde + H2O + NAD+ => Acetate + 2 H+ + NADH  (cytosol)
   Genes: ABD53_RS03760

3. Acetyl Coenzyme A Synthetase (ACS), EC 6.2.1.1
   Acetate + ATP + CoA => Acetyl-CoA + AMP + Diphosphate  (cytosol)
   Genes: ABD53_RS07160 or ABD53_RS04645

4. pyruvate dehydrogenase (dihydrolipoamide) reversible (PDHbr), EC 2.3.1.12
   S-Acetyldihydrolipoamide + CoA <=> Acetyl-CoA + dihydrolipoamide  (cytosol)
   Genes: ABD53_RS12675

5. pyruvate dehydrogenase (dihydrolipoamide dehydrogenase) (PDHc), EC 1.8.1.4
   dihydrolipoamide + NAD+ => H+ + lipoamide + NADH  (cytosol)
   Genes: ABD53_RS02745

6. aldehyde dehydrogenase D glyceraldehyde NAD (ALDD8x)
   D-Glyceraldehyde + H2O + NAD+ => D-glycerate + 2 H+ + NADH  (cytosol)
   Genes: ABD53_RS03760

7. Enolase (ENO), EC 4.2.1.11
   D-Glycerate 2-phosphate <=> H2O + Phosphoenolpyruvate  (cytosol)
   Genes: ABD53_RS04420

8. Pyruvate Kinase (PYK), EC 2.7.1.40
   ADP + H+ + Phosphoenolpyruvate => ATP + Pyruvate  (cytosol)
   Genes: ABD53_RS04415

9. L-Lactate Dehydrogenase (LDH_L), EC 1.1.1.27
   L-lactate + NAD+ <=> H+ + NADH + Pyruvate  (cytosol)
   Genes: ABD53_RS11615

10. Pyruvate,phosphate dikinase. (PPDK), EC 2.7.9.1
   ATP + phosphate + Pyruvate => AMP + H+ + Phosphoenolpyruvate + Diphosphate  (cytosol)
   Genes: ABD53_RS06775

11. phosphoenolpyruvate synthase (PPS), EC 2.7.9.2
   ATP + H2O + Pyruvate => AMP + 2 H+ + Phosphoenolpyruvate + phosphate  (cytosol)
   Genes: ABD53_RS11125

12. fructose-1-phosphate kinase (FRUK), EC 2.7.1.56
   ATP + D-Fructose 1-phosphate => ADP + D-Fructose 1,6-bisphosphate + H+  (cytosol)
   Genes: ABD53_RS13030 and unknown gene

13. Fructose-Bisphosphate Aldolase (FBA), EC 4.1.2.13
   D-Fructose 1,6-bisphosphate <=> Dihydroxyacetone phosphate + Glyceraldehyde 3-phosphate  (cytosol)
   Genes: ABD53_RS02630

14. Triose-Phosphate Isomerase (TPI), EC 5.3.1.1
   Dihydroxyacetone phosphate <=> Glyceraldehyde 3-phosphate  (cytosol)
   Genes: ABD53_RS02065

15. Glyceraldehyde-3-Phosphate Dehydrogenase (GAPD), EC 1.2.1.12, 1.2.1.59
   Glyceraldehyde 3-phosphate + NAD+ + phosphate <=> 3-Phospho-D-glyceroyl phosphate + H+ + NADH  (cytosol)
   Genes: ABD53_RS02055

16. Acylphosphatase (ACYP), EC 3.6.1.7
   3-Phospho-D-glyceroyl phosphate + H2O => 3-Phospho-D-glycerate + H+ + phosphate  (cytosol)
   Genes: ABD53_RS08245

17. Phosphoglycerate Kinase (PGK), EC 2.7.2.3
   3-Phospho-D-glycerate + ATP <=> 3-Phospho-D-glyceroyl phosphate + ADP  (cytosol)
   Genes: ABD53_RS02060

18. Phosphoglycerate Mutase (PGM), EC 5.4.2.1, 5.4.2.11, 5.4.2.12
   D-Glycerate 2-phosphate <=> 3-Phospho-D-glycerate  (cytosol)
   Genes: ABD53_RS09755 or ABD53_RS07990

19. Fructose-Bisphosphatase (FBP), EC 3.1.3.11
   D-Fructose 1,6-bisphosphate + H2O => D-Fructose 6-phosphate + phosphate  (cytosol)
   Genes: ABD53_RS06650

20. beta-D-Glucose 6-phosphate ketol-isomerase (G6PI3), EC 5.3.1.9
   beta-D-glucose 6-phosphate <=> D-Fructose 6-phosphate  (cytosol)
   Genes: ABD53_RS05350

21. Phosphofructokinase (PFK), EC 2.7.1.11
   ATP + D-Fructose 6-phosphate => ADP + D-Fructose 1,6-bisphosphate + H+  (cytosol)
   Genes: ABD53_RS01670

22. Glucose-6-Phosphate Isomerase (PGI), EC 5.3.1.9
   D-Glucose 6-phosphate <=> D-Fructose 6-phosphate  (cytosol)
   Genes: ABD53_RS05350

23. Hexokinase (D-Glucose:ATP) (HEX1), EC 2.7.1.1, 2.7.1.2
   ATP + D-glucose => ADP + D-Glucose 6-phosphate + H+  (cytosol)
   Genes: ABD53_RS13625 or ABD53_RS09370

24. alpha-D-Glucose 6-phosphate ketol-isomerase (G6PI), EC 5.3.1.9
   D-Glucose 6-phosphate <=> beta-D-glucose 6-phosphate  (cytosol)
   Genes: ABD53_RS05350

25. phosphoglucomutase (PGMT2), EC 5.4.2.2
   beta D-Glucose 1-phosphate <=> beta-D-glucose 6-phosphate  (cytosol)
   Genes: ABD53_RS01555

26. Phosphoglucomutase (PGMT), EC 5.4.2.2, 5.4.2.5, 5.4.2.8
   D-Glucose 1-phosphate <=> D-Glucose 6-phosphate  (cytosol)

27. ATPD-glucose 6-phosphotransferase (HEXb), EC 2.7.1.1
   ATP + beta D-glucose => ADP + beta-D-glucose 6-phosphate + H+  (cytosol)
   Genes: ABD53_RS13625 or ABD53_RS09370

28. Phosphofructokinase (PFK_2), EC 2.7.1.11
   ATP + D-Tagatose 6-phosphate => ADP + H+ + D-Tagatose 1,6-biphosphate  (cytosol)
   Genes: (ABD53_RS13030 and unknown gene) or ABD53_RS01670